Organism: Sus scrofa

Receptors in cell-cell communication lists:
- ACVR2A: listed by ConnectomeDB2025; inferred from the human pair; PMID 16049014, 21702718
- ACVR2B (Activin receptor type-2B): listed by ConnectomeDB2025; inferred from the human pair; PMID 21702718
- BMPR1A: listed by ConnectomeDB2025; inferred from the human pair; PMID 16049014, 21702718
- BMPR1B: listed by ConnectomeDB2025; inferred from the human pair; PMID 16049014, 21702718, 9525338
- BMPR2: listed by ConnectomeDB2025; inferred from the human pair; PMID 16049014, 21702718, 9525338

Ligand: GDF6